Clusters of the STRING functional association network
Organism: Thermococcus piezophilus
Each line gives the genes, then the name.

A7C91_RS04165, ANF22456.1, A7C91_RS04180, ANF22458.1, ANF22459.1, ANF22460.1, ANF22461.1, ANF22462.1, ANF22463.1, ANF22464.1, ANF22465.1, ANF22466.1, ANF22467.1, ANF22469.1, ANF22470.1, ANF22471.1, ANF22472.1, ANF22473.1, ANF22474.1, ANF22475.1, ANF22476.1, ANF22477.1, ANF22478.1, ANF22479.1 -> Mixed, incl. Antiporter activity, and Ferredoxin hydrogenase complex
A7C91_RS04165, ANF22456.1, A7C91_RS04180, ANF22458.1, ANF22459.1, ANF22460.1, ANF22461.1, ANF22462.1, ANF22463.1, ANF22464.1, ANF22465.1, ANF22466.1, ANF22467.1, ANF22472.1 -> Mixed, incl. Antiporter activity, and Ferredoxin hydrogenase complex
ANF22460.1, ANF22461.1, ANF22462.1, ANF22463.1, ANF22464.1, ANF22465.1, ANF22466.1, ANF22467.1 -> Mixed, incl. Sodium:proton antiporter activity, and MrpA C-terminal/MbhE
ANF22469.1, ANF22470.1, ANF22471.1, ANF22473.1, ANF22474.1, ANF22475.1, ANF22476.1, ANF22477.1, ANF22478.1, ANF22479.1 -> Mixed, incl. 4Fe-4S binding domain, and Na+/H+ antiporter subunit G
ANF22469.1, ANF22470.1, ANF22471.1, ANF22474.1, ANF22475.1 -> Mixed, incl. Na+/H+ antiporter subunit G, and NADH-Ubiquinone oxidoreductase (complex I), chain 5 N-terminal
ANF23205.1, ANF23206.1, ANF23207.1, ANF23208.1, ANF23209.1 -> Mixed, incl. Uncharacterised conserved protein UCP004897, ACT- type, and TRAM domain
ANF22483.1, fdhD, ANF22485.1, ANF22486.1, ANF22487.1, ANF22488.1, ANF22489.1, ANF22490.1, ANF22491.1, ANF22506.1, ANF22804.1, ANF22805.1, ANF22806.1, ANF22807.1, ANF22808.1, ANF22809.1, ANF22877.1, ANF22928.1, ANF22929.1, ANF22930.1, ANF22931.1, ANF22932.1, ANF22933.1, ANF22934.1, ANF22935.1, ANF22952.1, ANF22953.1, hypA, ANF22957.1, ANF23244.1, ANF23245.1, ANF23246.1, ANF23247.1, ANF23248.1, fdhF, ANF23250.1, ANF23251.1 -> Mixed, incl. Sulfur metabolism, and Methane metabolism
ANF22804.1, ANF22805.1, ANF22806.1, ANF22807.1, ANF22808.1, ANF22809.1, ANF22928.1, ANF22929.1, ANF22930.1, ANF22931.1, ANF22932.1, ANF22933.1, ANF22952.1, ANF22953.1, hypA, ANF23244.1, ANF23245.1, ANF23246.1, ANF23247.1, ANF23248.1 -> Sulfur metabolism, and Protein maturation
ANF22806.1, ANF22807.1, ANF22808.1, ANF22809.1, ANF23245.1, ANF23246.1, ANF23247.1, ANF23248.1 -> Sulfur metabolism
ANF22929.1, ANF22930.1, ANF22931.1, ANF22932.1, ANF22933.1 -> ATPase complex, and Homeobox-like domain superfamily
ANF22483.1, fdhD, ANF22485.1, ANF22486.1, ANF22487.1, ANF22488.1, ANF22489.1, ANF22490.1, ANF22491.1, ANF22506.1, ANF22877.1, ANF22934.1, ANF22935.1, ANF22957.1, fdhF, ANF23250.1, ANF23251.1 -> Methane metabolism, and Peptidase S26
ANF22488.1, ANF22489.1, ANF22490.1, ANF22491.1, ANF22506.1 -> Peptidase S26, and TRAM domain
ANF22483.1, ANF22934.1, ANF22935.1, fdhF, ANF23250.1 -> Formate dehydrogenase, alpha subunit, and 4Fe-4S dicluster domain
ANF21841.1, ANF21842.1, ANF21925.1, ANF21951.1, ANF21952.1, ANF21953.1, ANF21969.1, A7C91_RS02495, moaA, ANF22268.1, ANF22269.1, ANF22270.1, ANF22271.1, ANF22272.1, ANF22273.1, ANF22432.1, ANF22433.1, ANF22435.1, mobA, mobA-2, ANF23154.1, ANF23386.1, ANF23387.1, moaC, ANF23634.1, ANF23436.1, ANF23466.1, ANF23503.1, ANF23505.1, ANF23506.1, ANF23529.1 -> Mixed, incl. Prosthetic group metabolic process, and Aldehyde ferredoxin oxidoreductase, domain 3
ANF21925.1, ANF21951.1, ANF21952.1, ANF21953.1, ANF21969.1, A7C91_RS02495, moaA, ANF22268.1, ANF22269.1, ANF22270.1, ANF22271.1, ANF22272.1, ANF22273.1, ANF22432.1, ANF22433.1, ANF22435.1, mobA, mobA-2, ANF23154.1, ANF23386.1, ANF23387.1, moaC, ANF23634.1, ANF23436.1, ANF23466.1, ANF23529.1 -> Mixed, incl. Prosthetic group metabolic process, and Aldehyde ferredoxin oxidoreductase, domain 3
ANF21925.1, ANF21951.1, ANF21952.1, ANF21953.1, ANF21969.1, A7C91_RS02495, moaA, ANF22432.1, ANF22433.1, ANF22435.1, mobA, mobA-2, ANF23386.1, ANF23387.1, moaC, ANF23436.1, ANF23466.1, ANF23529.1 -> Prosthetic group metabolic process, and ThiF family
ANF21925.1, moaA, ANF22432.1, ANF22433.1, ANF22435.1, mobA, mobA-2, ANF23386.1, ANF23387.1, moaC, ANF23436.1, ANF23466.1, ANF23529.1 -> Prosthetic group metabolic process, and ThiF family
moaA, ANF22435.1, ANF23386.1, ANF23387.1, moaC -> Cyclic pyranopterin monophosphate synthase activity, and MoaB/Mog domain
ANF22432.1, ANF22433.1, ANF23436.1, ANF23466.1, ANF23529.1 -> ThiS family, and ThiF family
ANF22268.1, ANF22269.1, ANF22270.1, ANF22271.1, ANF22272.1, ANF22273.1, ANF23154.1, ANF23634.1 -> Mixed, incl. Aldehyde ferredoxin oxidoreductase, domain 3, and OsmC/Ohr family
ANF21883.1, hel308, ANF23333.1, rpl37e, fusA -> Helicase, C-terminal, and Virion
ANF21788.1, ANF21790.1, ANF21791.1, ANF21792.1, A7C91_RS00160, ANF21795.1, ANF21796.1, A7C91_00180, ANF21798.1, ANF21799.1, ANF21801.1, ANF22011.1, ANF22012.1, ahcY, tsaA, ANF22108.1, A7C91_RS02080, ANF22110.1, A7C91_RS03855, ANF22574.1, ANF22575.1, ANF22576.1, ANF22956.1, ANF23038.1, A7C91_RS09155, A7C91_RS10080, ANF23465.1, ANF23468.1 -> Mixed, incl. Nitrogen fixation, and CobQ/CobB/MinD/ParA nucleotide binding domain
ANF21788.1, ANF21790.1, ANF21791.1, ANF21792.1, A7C91_RS00160, ANF21795.1, ANF21796.1, ANF21801.1, A7C91_RS03855, ANF22574.1, ANF22575.1, ANF22576.1, ANF22956.1, A7C91_RS10080, ANF23465.1, ANF23468.1 -> Mixed, incl. Nitrogen fixation, and CobQ/CobB/MinD/ParA nucleotide binding domain
ANF21788.1, ANF21790.1, ANF21791.1, ANF21792.1, A7C91_RS00160, ANF21795.1, ANF21796.1, ANF21801.1, A7C91_RS03855, ANF22956.1 -> Nitrogen fixation, and CobQ/CobB/MinD/ParA nucleotide binding domain
ANF21790.1, ANF21791.1, A7C91_RS00160, ANF21796.1, ANF22956.1 -> MTH1175 domain, and CobQ/CobB/MinD/ParA nucleotide binding domain
tsaA, ANF22108.1, A7C91_RS02080, ANF22110.1, A7C91_RS09155 -> Mixed, incl. OsmC/Ohr family, and Domain of unknown function (DUF1884)
A7C91_RS00085, ANF21783.1, ANF21784.1, ANF21785.1, A7C91_RS01180, ANF21959.1, A7C91_RS03105, ANF22281.1, A7C91_RS03120, ANF22637.1, ANF23597.1, ANF22727.1, ANF22728.1, ANF22729.1, ANF22730.1, ANF22734.1, secG -> Mostly uncharacterized, incl. Mechanosensitive ion channel, and Uncharacterized protein domain (DUF2202)
A7C91_RS00085, ANF21783.1, ANF21784.1, ANF21785.1, A7C91_RS01180, ANF21959.1 -> Mixed, incl. Uncharacterized protein domain (DUF2202), and Alpha/Beta hydrolase fold
rpl7ae, ANF22032.1, ANF22329.1, A7C91_RS03760, ANF22758.1, rpl24, truB, ANF22921.1, nop10, rps8e, ANF23078.1, ANF23166.1 -> Ribosome biogenesis, and NusB family
ANF22637.1, ANF23597.1, ANF22727.1, ANF22728.1, ANF22729.1, ANF22730.1, ANF22734.1, secG -> Mixed, incl. Mechanosensitive ion channel, and Metal dependent phosphohydrolases with conserved HD motif.
A7C91_RS01195, ANF23572.1, ANF22122.1, ANF22123.1, ANF22230.1, A7C91_RS02840, ANF22235.1, ANF22522.1, A7C91_RS05010, ANF22599.1, ANF22600.1, ANF22601.1, A7C91_RS07055, ANF23419.1, ANF23420.1, ANF23421.1, ANF23422.1, ANF23423.1, ANF23424.1, ANF23425.1, ANF23632.1, ANF23426.1, ANF23512.1, ANF23513.1, ANF23514.1, ANF23515.1, ANF23516.1, ANF23517.1, ANF23518.1, ANF23519.1, ANF23521.1 -> Mixed, incl. Inorganic anion transmembrane transporter activity, and Transcription regulator activity
ANF22230.1, A7C91_RS05010, ANF22599.1, ANF22600.1, ANF22601.1, ANF23512.1, ANF23513.1, ANF23514.1, ANF23515.1, ANF23516.1, ANF23517.1, ANF23518.1, ANF23519.1, ANF23521.1 -> Mixed, incl. Citrate transporter, and ATPase-coupled cation transmembrane transporter activity
A7C91_RS05010, ANF22599.1, ANF22600.1, ANF22601.1, ANF23512.1, ANF23513.1, ANF23514.1 -> Mixed, incl. Citrate transporter, and UspA
A7C91_RS03760, rpl24, ANF22921.1, rps8e, ANF23078.1 -> Ribosomal large subunit biogenesis, and Ribosomal large subunit binding
ANF23516.1, ANF23517.1, ANF23518.1, ANF23519.1, ANF23521.1 -> Mixed, incl. Flavoprotein-like superfamily, and TT1751-like domain superfamily
A7C91_RS01195, ANF23572.1, ANF22122.1, ANF22123.1, ANF22522.1, A7C91_RS07055, ANF23419.1, ANF23420.1, ANF23421.1, ANF23422.1, ANF23423.1, ANF23424.1, ANF23425.1, ANF23632.1, ANF23426.1 -> Mixed, incl. Domain of unknown function DUF2202, and Inorganic anion transmembrane transporter activity
ANF23422.1, ANF23423.1, ANF23424.1, ANF23425.1, ANF23632.1, ANF23426.1 -> Mixed, incl. Protein dehydration, and Uncharacterized protein domain (DUF2202)
A7C91_RS01195, ANF23572.1, ANF22122.1, ANF22123.1, ANF22522.1, A7C91_RS07055 -> Mixed, incl. Cell death, and Fermentation
ANF22450.1, ANF22451.1, ANF22452.1, ANF22453.1, ANF22454.1 -> Mixed, incl. LexA-binding, inner membrane-associated putative hydrolase, and The THUMP domain is named after after thiouridine synthases, methylases and PSUSs PUBMED:11295541. The THUMP domain consists of about 110 amino acid residues. The structure of ThiI reveals that the THUMP has a fold unlike that of previously ...
ANF23563.1, ANF21884.1, ANF21898.1, deoC, ANF22880.1, A7C91_RS07750, ANF23291.1, ANF23292.1, ANF23293.1, ANF23294.1, ANF23295.1 -> Mixed, incl. Nucleotide catabolic process, and ABC transporter, permease
